One subsystem of EMBL GEMs Ruegeria mobilis F1926, a genome-scale metabolic model of Ruegeria mobilis F1926: 5 reactions and 2 genes.
The model file names no subsystems; reactions are grouped by the subsystem or pathway that their identifiers have in BiGG, VMH, KEGG or MetaCyc, so a group may be only a fragment of its pathway.

1. Acetyl CoA C acyltransferase  decanoyl CoA, EC 2.3.1.16
   Acetyl-CoA + Decanoyl CoA <-> 3-Oxododecanoyl-CoA + CoA  (cytosol)

2. Acetyl CoA C acyltransferase  dodecanoyl CoA
   Acetyl-CoA + Dodecanoyl CoA n C120CoA <-> 3-Oxotetradecanoyl-CoA + CoA  (cytosol)

3. Acyl CoA dehydrogenase  2 methylbutnoyl CoA, EC 1.3.99.2
   O2 + 2 2-Methylbutanoyl-CoA -> 2 H2O + 2 Trans-2-Methylbut-2-enoyl-CoA  (cytosol)
   Genes: K529_RS07870 [WP_005635344_1]

4. Acyl CoA dehydrogenase  decanoyl CoA, EC 1.1.1, 1.3.99.3
   NAD+ + Decanoyl CoA <-> Trans-Dec-2-enoyl-CoA + H+ + NADH  (cytosol)
   Genes: K529_RS07870 [WP_005635344_1] or K529_RS17675 [WP_046002887_1]

5. Acyl CoA dehydrogenase  dodecanoyl CoA
   NAD+ + Dodecanoyl CoA n C120CoA <-> H+ + NADH + Trans Dodec 2 enoyl CoA  (cytosol)
   Genes: K529_RS07870 [WP_005635344_1] or K529_RS17675 [WP_046002887_1]

Genes: K529_RS07870, K529_RS17675

Subsystem: Lipids